# Vesicle trafficking > multi-pathway trafficking regulation > vesicle tethering > TRAPP-III-complex-specific components > component TRAPPC12

Organism: Solanum lycopersicum
Source: MapMan bin assignment (MapMan store resource 539)

Genes assigned to this bin (1):
- LOC101248779 (uncharacterized LOC101248779)

Identifier: 22.5.2.7.3
Parent bin: Vesicle trafficking > multi-pathway trafficking regulation > vesicle tethering > TRAPP-III-complex-specific components
